(S)-3-hydroxy-3-methylglutaryl-CoA degradation in Muntiacus muntjak

Class: Metabolic intermediate metabolism. Proteins placed by automatic annotation (unreviewed entries).

Sub-pathway: acetoacetate from (S)-3-hydroxy-3-methylglutaryl-CoA
Step 1 of 1: hydroxymethylglutaryl-CoA lyase (EC 4.1.3.4). Genes: FD754_007289 (A0A5N3WNW7), FD754_010857 (A0A5N3WYL4), FD754_010864 (A0A5N3X0P0)
  (3S)-3-hydroxy-3-methylglutaryl-CoA = acetoacetate + acetyl-CoA [RHEA:24404]
